A KEGG organism pathway
Organism: Methanoculleus receptaculi (Prokaryotes > Archaea > Methanobacteriota > Methanoculleus)
Genes are placed on KEGG's reference pathway by orthology. The organism may not use every step.

Genes
  R6Y96_08815: 23S ribosomal RNA [K01980]
  R6Y96_04140: 30S ribosomal protein S3ae [K02984]
  R6Y96_09765: 30S ribosomal protein S4e [K02987]
  R6Y96_10120: 30S ribosomal protein S6e [K02991]
  R6Y96_07775: 30S ribosomal protein S8e [K02995]
  R6Y96_06820: 30S ribosomal protein S17e [K02962]
  R6Y96_00205: 30S ribosomal protein S19e [K02966]
  R6Y96_03755: 30S ribosomal protein S24e [K02974]
  R6Y96_00565: 30S ribosomal protein S27e [K02978]
  R6Y96_03760: 30S ribosomal protein S27ae [K02977]
  R6Y96_09435: 30S ribosomal protein S28e [K02979]
  rpsB (R6Y96_08730): 30S ribosomal protein S2 [K02967]
  R6Y96_09795: 30S ribosomal protein S3 [K02982]
  R6Y96_08680: 30S ribosomal protein S4 [K02986]
  R6Y96_09725: 30S ribosomal protein S5 [K02988]
  R6Y96_03515: 30S ribosomal protein S7 [K02992]
  R6Y96_09750: 30S ribosomal protein S8 [K02994]
  R6Y96_08705: 30S ribosomal protein S9 [K02996]
  rpsJ (R6Y96_09480): 30S ribosomal protein S10 [K02946]
  R6Y96_08685: 30S ribosomal protein S11 [K02948]
  R6Y96_03520: 30S ribosomal protein S12 [K02950]
  R6Y96_08675: 30S ribosomal protein S13 [K02952]
  R6Y96_09755: 30S ribosomal protein S14 [K02954]
  R6Y96_04155: 30S ribosomal protein S15 [K02956]
  R6Y96_09780: 30S ribosomal protein S17 [K02961]
  R6Y96_09805: 30S ribosomal protein S19 [K02965]
  rpl4p (R6Y96_09820): 50S ribosomal protein L4 [K02930]
  rpl7ae (R6Y96_09440): 50S ribosomal protein L7Ae [K02936]
  R6Y96_04680: 50S ribosomal protein L16 [K02866]
  R6Y96_05070: 50S ribosomal protein L15e [K02877]
  R6Y96_08695: 50S ribosomal protein L18e [K02883]
  rpl18a (R6Y96_00175): 50S ribosomal protein L18Ae [K02944]
  R6Y96_09735: 50S ribosomal protein L19e [K02885]
  R6Y96_00145: 50S ribosomal protein L21e [K02889]
  R6Y96_09430: 50S ribosomal protein L24e [K02896]
  R6Y96_02000: 50S ribosomal protein L30e [K02908]
  R6Y96_00185: 50S ribosomal protein L31e [K02910]
  R6Y96_09740: 50S ribosomal protein L32e [K02912]
  R6Y96_01255: 50S ribosomal protein L37e [K02922]
  R6Y96_05095: 50S ribosomal protein L37ae [K02921]
  R6Y96_00190: 50S ribosomal protein L39e [K02924]
  R6Y96_03775: 50S ribosomal protein L40e [K02927]
  R6Y96_00560: 50S ribosomal protein L44e [K02929]
  R6Y96_04050: 50S ribosomal protein L1 [K02863]
  R6Y96_09810: 50S ribosomal protein L2 [K02886]
  R6Y96_09825: 50S ribosomal protein L3 [K02906]
  R6Y96_09760: 50S ribosomal protein L5 [K02931]
  R6Y96_09745: 50S ribosomal protein L6 [K02933]
  R6Y96_04055: 50S ribosomal protein L10 [K02864]
  R6Y96_04045: 50S ribosomal protein L11 [K02867]
  rpl12p (R6Y96_04060): 50S ribosomal protein P1 [K02869]
  R6Y96_08700: 50S ribosomal protein L13 [K02871]
  rpl14p (R6Y96_09775): 50S ribosomal protein L14 [K02874]
  R6Y96_09715: uL15m family ribosomal protein [K02876]
  R6Y96_09730: 50S ribosomal protein L18 [K02881]
  R6Y96_09800: 50S ribosomal protein L22 [K02890]
  R6Y96_09815: 50S ribosomal protein L23 [K02892]
  rplX (R6Y96_09770): 50S ribosomal protein L24 [K02895]
  rpmC (R6Y96_09790): 50S ribosomal protein L29 [K02904]
  R6Y96_09720: 50S ribosomal protein L30 [K02907]

The pathway described above: Ribosome - Methanoculleus receptaculi
KEGG pathway mrc03010
Class: Genetic Information Processing > Translation
